Organism: Neobacillus bataviensis. Proteins placed by automatic annotation (unreviewed entries).

Sub-pathway: D-fructose 6-phosphate from N-acetylneuraminate
Step 3 of 5: N-acylglucosamine-6-phosphate 2-epimerase (EC 5.1.3.9). Genes: FB550_12046 (A0A561CMA8)
  an N-acyl-D-glucosamine 6-phosphate = an N-acyl-D-mannosamine 6-phosphate [RHEA:23932]
Step 5 of 5: glucosamine-6-phosphate deaminase (EC 3.5.99.6). Genes: nagB (FB550_107240, A0A561D8A9)
  alpha-D-glucosamine 6-phosphate + H2O = beta-D-fructose 6-phosphate + NH4(+) [RHEA:12172]

Pathway: N-acetylneuraminate degradation (amino-sugar metabolism) in Neobacillus bataviensis.
